Bradyrhizobium sp. ORS 285 ORS285
=================================

Carbohydrate-active enzymes of this genome, by CAZy family (locus or protein name [GenBank protein]).
Taxonomy ID: 115808
Lineage: cellular organisms; Bacteria; Pseudomonadati; Pseudomonadota; Alphaproteobacteria; Hyphomicrobiales; Nitrobacteraceae; Bradyrhizobium; unclassified Bradyrhizobium
Glycoside Hydrolases (GH) in 34 proteins; GlycosylTransferases (GT) in 56 proteins; Carbohydrate Esterases (CE) in 9 proteins; Carbohydrate-Binding Modules (CBM) in 8 proteins

GH1 (2): BRAD285_3529 [SMX58511.1]; BRAD285_5825 (BglA) [SMX60608.1]
GH3 (2): BRAD285_3332 [SMX58330.1]; BRAD285_3425 [SMX58417.1]
GH13 (6): BRAD285_7742 [SMX62304.1]; BRAD285_1485 [SMX56673.1]; BRAD285_6544 [SMX61236.1]; BRAD285_7743 [SMX62305.1]; BRAD285_2376 [SMX57488.1]; BRAD285_1489 [SMX56677.1]
GH15 (1): BRAD285_1492 [SMX56680.1]
GH17 (1): BRAD285_3615 [SMX58586.1]
GH17+GT2 (1): BRAD285_3617 [SMX58588.1]
GH19 (1): BRAD285_3176 [SMX58187.1]
GH23 (4): BRAD285_4311 [SMX59191.1]; BRAD285_5677 [SMX60465.1]; BRAD285_4239 [SMX59123.1]; BRAD285_2729 [SMX57790.1]
GH77 (1): BRAD285_1491 [SMX56679.1]
GH102 (1): BRAD285_7483 [SMX62073.1]
GH103 (7): BRAD285_5735 [SMX60520.1]; BRAD285_0603 [SMX55901.1]; BRAD285_3357 [SMX58354.1]; BRAD285_0830 [SMX56094.1]; BRAD285_5359 [SMX60168.1]; BRAD285_5707 [SMX60494.1]; BRAD285_3742 [SMX58688.1]
GH176 (1): BRAD285_4914 [SMX59748.1]
GH186 (1): BRAD285_5345 (MdoG) [SMX60157.1]
GT2 (12): BRAO285_2500008 (NodC) [CCA64468.1]; BRAD285_2427 [SMX57519.1]; BRAD285_5335 [SMX60147.1]; BRAD285_3457 [SMX58445.1]; BRAD285_7182 [SMX61802.1]; BRAD285_1422 (NodC) [SMX56614.1]; BRAD285_2611 [SMX57688.1]; BRAD285_7444 [SMX62036.1]; BRAD285_2036 [SMX57184.1]; BRAD285_6081 [SMX60846.1]; BRAD285_5346 (OpgH) [SMX60158.1]; BRAD285_2895 [SMX57945.1]
GT4 (12): BRAD285_4916 [SMX59750.1]; BRAD285_7166 [SMX61788.1]; BRAD285_2422 [SMX57514.1]; BRAD285_2032 [SMX57180.1]; BRAD285_2023 (LpcC) [SMX57171.1]; BRAD285_7161 [SMX61783.1]; BRAD285_7168 [SMX61790.1]; BRAD285_7162 [SMX61784.1]; BRAD285_4141 [SMX59029.1]; BRAD285_5667 [SMX60457.1]; BRAD285_5206 [SMX60023.1]; BRAD285_6545 [SMX61237.1]
GT5 (2): BRAD285_6669 (GlgA) [SMX61345.1]; BRAD285_4895 (GlgA) [SMX59729.1]
GT9 (1): BRAD285_2026 (RfaF) [SMX57174.1]
GT19 (1): BRAD285_3247 (LpxB) (fragment) [SMX58252.1]
GT20 (4): BRAD285_1109 [SMX56341.1]; BRAD285_3396 (fragment) [SMX58389.1]; BRAD285_7091 (OtsA) [SMX61716.1]; BRAD285_3397 (fragment) [SMX58390.1]
GT23 (1): BRAO285_2710002 (NodZ) [CCA64462.1]
GT26 (1): BRAD285_2430 [SMX57522.1]
GT28 (1): BRAD285_5625 (MurG) [SMX60418.1]
GT30 (1): BRAD285_6068 (KdtA) [SMX60834.1]
GT32 (1): BRAD285_7274 [SMX61884.1]
GT35 (1): BRAD285_0239 (GlgP) [SMX55566.1]
GT39 (1): BRAD285_5404 [SMX60211.1]
GT41 (6): BRAD285_4455 [SMX59323.1]; BRAD285_2080 [SMX57225.1]; BRAD285_2079 [SMX57224.1]; BRAD285_1008 [SMX56251.1]; BRAD285_0822 [SMX56088.1]; BRAD285_2081 [SMX57226.1]
GT51 (6): BRAD285_7754 [SMX62315.1]; BRAD285_0022 (MtgA) [SMX55371.1]; BRAD285_3454 (PbpC) [SMX58442.1]; BRAD285_3819 [SMX58756.1]; BRAD285_4618 [SMX59473.1]; BRAD285_4748 [SMX59591.1]
GT112 (1): BRAD285_3410 [SMX58403.1]
GT119 (1): BRAD285_5626 (FtsW) [SMX60419.1]
GT121 (1): BRAD285_2029 [SMX57177.1]
GTnc (1): BRAD285_5278 [SMX60092.1]
CE4 (8): BRAO285_2500009 (NodB) [CCA64469.1]; BRAD285_0365 [SMX55682.1]; BRAD285_1421 (NodB) [SMX56613.1]; BRAD285_7176 [SMX61797.1]; BRAD285_7573 [SMX62155.1]; BRAD285_3978 [SMX58887.1]; BRAD285_4339 [SMX59218.1]; BRAD285_4341 [SMX59219.1]
CE11 (1): BRAD285_5614 (LpxC) [SMX60409.1]
CBM48+GH13 (5): BRAD285_1488 (GlgB) [SMX56676.1]; BRAD285_1487 (GlgX) [SMX56675.1]; BRAD285_2779 [SMX57834.1]; BRAD285_1486 [SMX56674.1]; BRAD285_2141 (GlgX) [SMX57278.1]
CBM50 (2): BRAD285_3809 [SMX58749.1]; BRAD285_3803 [SMX58743.1]
CBM50+CBM50 (1): BRAD285_3344 [SMX58341.1]